Path2Models BMID000000142517: Glycosaminoglycan biosynthesis - chondroitin sulfate / dermatan sulfate
Organism: Gorilla gorilla gorilla
5 reactions and 9 genes.
The model assigns no subsystems; reactions are grouped by the KEGG pathway of their KEGG reaction, so a group may be only a fragment of its pathway. Arrows are two-way because the pipeline did not curate directions.

- H(+) + UDP + D-Xylosylprotein ⇌ UDP-alpha-D-xylose + Protein serine in the intracellular. MNXR59967_i (EC 2.4.2.26), encoded by XYLT2 or XYLT1.
- UDP + MNXM9291 ⇌ UDP-N-acetyl-alpha-D-galactosamine + MNXM9256 in the intracellular. MNXR59973_i (EC 2.4.1.175), encoded by CHSY3 or CHSY1 or CHPF or CSGALNACT2 or CSGALNACT1.
- UDP + MNXM9256 ⇌ UDP-alpha-D-glucuronate(3-) + MNXM9285 in the intracellular. MNXR59972_i (EC 2.4.1.226), encoded by CHSY3 or CHSY1 or CHPF or 101153861.
- UDP + MNXM9285 ⇌ UDP-N-acetyl-alpha-D-galactosamine + 3-beta-D-Glucuronosyl-3-beta-D-galactosyl-4-beta-D-galactosyl-O-beta-D-xylosylprotein in the intracellular. MNXR59970_i (EC 2.4.1.174), encoded by CSGALNACT2 or CSGALNACT1.
- Chondroitin ⇌ Dermatan in the intracellular. Chondroitin-D-glucuronate 5-epimerase (EC 5.1.3.19), encoded by DSE.

Genes: XYLT2, XYLT1, CHSY3, CHSY1, CHPF, CSGALNACT2, CSGALNACT1, 101153861, DSE